Aminoacyl-tRNA biosynthesis - Malassezia japonica
KEGG pathway mjp00970
Organism: Malassezia japonica (Eukaryotes > Fungi > Basidiomycetes > Malasseziomycetes)
Derived from the reference map by orthology, which does not show that the pathway is active here.
Only part of this genome's gene assignments is listed here.
Class: Genetic Information Processing > Translation

## Reactions
L-Asparagine => L-Asparaginyl-tRNA(Asn). ATP + L-Asparagine + tRNA(Asn) <=> AMP + Diphosphate + L-Asparaginyl-tRNA(Asn) (R03648, EC 6.1.1.22). Catalysed by asparaginyl-tRNA synthetase: DED81 (85227679).
L-Glutamate => L-Glutamyl-tRNA(Glu). tRNA(Glu) + L-Glutamate + ATP <=> L-Glutamyl-tRNA(Glu) + Diphosphate + AMP (R05578, EC 6.1.1.17). Catalysed by glutamyl-tRNA synthetase: GUS1 (85226786).

## Other genes on the map
MJAP1_000204 (85223853): tRNA Gln [K14223]
MJAP1_001948 (85225597): tRNA Gln [K14223]
MJAP1_001508 (85225157): tRNA His [K14226]
MJAP1_001239 (85224888): tRNA Trp [K14235]
